1,4-dihydroxy-2-naphthoate biosynthesis in Listeria monocytogenes EGD-e

Class: Quinol/quinone metabolism. Proteins placed by automatic annotation (unreviewed entries).

Sub-pathway: 1,4-dihydroxy-2-naphthoate from chorismate
Step 3 of 7: 2-succinyl-6-hydroxy-2,4-cyclohexadiene-1-carboxylate synthase (EC 4.2.99.20). Genes: menH (lmo1674, Q8Y6L0)
  5-enolpyruvoyl-6-hydroxy-2-succinyl-cyclohex-3-ene-1-carboxylate = (1R,6R)-6-hydroxy-2-succinyl-cyclohexa-2,4-diene-1-carboxylate + pyruvate [RHEA:25597]
Step 4 of 7: o-succinylbenzoate synthase (EC 4.2.1.113). Genes: menC (lmo2520, Q8Y4D0)
  (1R,6R)-6-hydroxy-2-succinyl-cyclohexa-2,4-diene-1-carboxylate = 2-succinylbenzoate + H2O [RHEA:10196]
Step 6 of 7: 1,4-dihydroxy-2-naphthoyl-CoA synthase (EC 4.1.3.36). Genes: menB (Q8Y6L1)
  2-succinylbenzoyl-CoA + H(+) = 1,4-dihydroxy-2-naphthoyl-CoA + H2O [RHEA:26562]
